Organism: Roseimicrobium ORNL1, genome GCF_011044495.1 (Verrucomicrobiota); 7 of 13 orthologous groups of one pathway present.

- PanB, Ketopantoate hydroxymethyltransferase (COG0413; EC 2.1.2.11): G5S37_RS18770 (WP_165205987.1, 254 aa)
  (6R)-5,10-methylene-5,6,7,8-tetrahydrofolate + 3-methyl-2-oxobutanoate + H2O = 2-dehydropantoate + (6S)-5,6,7,8-tetrahydrofolate
- PanD, Aspartate 1-decarboxylase (COG0853; EC 4.1.1.11): G5S37_RS14140 (WP_165204977.1, 116 aa)
  L-aspartate + H(+) = beta-alanine + CO2
- GadA, Aspartate 1-decarboxylase (COG0076; EC 4.1.1.11): G5S37_RS06575 (WP_240914816.1, 386 aa)
  L-aspartate + H(+) = beta-alanine + CO2
- PanC, Pantothenate synthetase (pantoate--beta-alanine ligase, AMP-forming) (COG0414; EC 6.3.2.1): G5S37_RS30515 (WP_165210326.1, 282 aa)
  (R)-pantoate + beta-alanine + ATP = (R)-pantothenate + AMP + diphosphate + H(+)
- CoaBC, Phosphopantothenoylcysteine synthetase (COG0452; EC 4.1.1.36;EC 6.3.2.5): G5S37_RS32225 (WP_206026346.1, 218 aa), G5S37_RS32230 (WP_206026347.1, 181 aa)
  N-[(R)-4-phosphopantothenoyl]-L-cysteine + H(+) = (R)-4'-phosphopantetheine + CO2; (R)-4'-phosphopantothenate + L-cysteine + CTP = N-[(R)-4-phosphopantothenoyl]-L-cysteine + CMP + diphosphate + H(+)
- CoaD, Phosphopantetheine adenylyltransferase (COG0669; EC 2.7.7.3): G5S37_RS17720 (WP_165205789.1, 160 aa)
  (R)-4'-phosphopantetheine + ATP + H(+) = 3'-dephospho-CoA + diphosphate
- CoaE, Dephospho-CoA kinase (COG0237; EC 2.7.1.24): G5S37_RS24265 (WP_165207438.1, 204 aa)
  3'-dephospho-CoA + ATP = ADP + CoA + H(+)
Not found in this genome: PanE (COG1893), aPPS (COG1701), CoaA (COG1072), PanK (COG5146), PoK (COG1829), CAB4 (COG1019)

Pathway or system: Pantothenate/CoA biosynthesis.
